A KEGG organism pathway
Organism: Pan troglodytes (chimpanzee) (Eukaryotes > Animals > Mammals > Primates)
Genes are placed on KEGG's reference pathway by orthology. The organism may not use every step.

[Interactions and regulation]
IL6 activates the complex of IL6ST + IL6R.
IFNA21 group (IFNA21, IFNA14, IFNA5, IFNA6, IFNA2, IFNA8, 473191 [IFNA], 473197 [IFNA], 741660 [IFNA], 741747 [IFNA], 741797 [IFNA], 741978 [IFNA], 742651 [IFNA], 744748 [IFNA]) activates the complex of IFNAR2 + IFNAR1.
TNF activates TNFRSF1A and TNFRSF1B.
CCL1 activates CCR8 and ACKR4.
CCL25 activates CCR9 and ACKR4.
CCL19 activates ACKR4 and CCR7.
CCL21 activates ACKR4 and CCR7.
CCL3/745935 [CCL3]/749948 [CCL3] activates CCR5.
CCL4/455004 [CCL4] activates CCR5.
CXCL3/CXCL1 activates CXCR1 and CXCR2.
CXCL5/CXCL6 activates CXCR1 and CXCR2.
CXCL8 activates CXCR1 and CXCR2.
IL2 activates the complex of IL2RG + IL2RB + IL2RA and the complex of IL2RG + IL2RB.
IL4 activates the complex of IL4R + IL2RG.
IL7 activates the complex of IL7R + IL2RG.
IL11 activates the complex of IL11RA + IL6ST.
IL12A/IL12B activates the complex of IL12RB2 + IL12RB1.
IL23A activates the complex of IL12RB1 + IL23R.
IFNB1 activates the complex of IFNAR2 + IFNAR1.
IFNW1 activates the complex of IFNAR2 + IFNAR1.
IFNK activates the complex of IFNAR2 + IFNAR1.
IFNE activates the complex of IFNAR2 + IFNAR1.
IFNG activates the complex of IFNGR2 + IFNGR1.
LTA activates TNFRSF1A, TNFRSF1B, LTBR and TNFRSF14.
LTB activates LTBR.
TNFSF14 activates LTBR and TNFRSF14.
FASLG activates FAS.
TGFB1 is linked to the complex of TGFBR1 + TGFBR2 (relation type not given).
TGFB2 is linked to the complex of TGFBR1 + TGFBR2 (relation type not given).
TGFB3 is linked to the complex of TGFBR1 + TGFBR2 and the complex of ACVRL1 + TGFBR2 (relation type not given).
GDF15 is linked to TGFBR2 (relation type not given).
BMP2 activates the complex of BMPR1A/745829 [BMPR1A] + ACVR2A, the complex of BMPR1A/745829 [BMPR1A] + ACVR2B, the complex of BMPR1A/745829 [BMPR1A] + BMPR2/129143431 [BMPR2], the complex of ACVR2A + BMPR1B, the complex of BMPR1B + ACVR2B and the complex of BMPR2/129143431 [BMPR2] + BMPR1B.
BMP4 activates the complex of BMPR1A/745829 [BMPR1A] + ACVR2A, the complex of BMPR1A/745829 [BMPR1A] + ACVR2B, the complex of BMPR1A/745829 [BMPR1A] + BMPR2/129143431 [BMPR2], the complex of ACVR2A + BMPR1B, the complex of BMPR1B + ACVR2B and the complex of BMPR2/129143431 [BMPR2] + BMPR1B.
GDF5 activates the complex of BMPR1A/745829 [BMPR1A] + ACVR2A, the complex of BMPR1A/745829 [BMPR1A] + ACVR2B, the complex of BMPR1A/745829 [BMPR1A] + BMPR2/129143431 [BMPR2], the complex of ACVR2A + BMPR1B, the complex of BMPR1B + ACVR2B and the complex of BMPR2/129143431 [BMPR2] + BMPR1B.
GDF6 activates the complex of BMPR1A/745829 [BMPR1A] + ACVR2A, the complex of BMPR1A/745829 [BMPR1A] + ACVR2B, the complex of BMPR1A/745829 [BMPR1A] + BMPR2/129143431 [BMPR2], the complex of ACVR2A + BMPR1B, the complex of BMPR1B + ACVR2B and the complex of BMPR2/129143431 [BMPR2] + BMPR1B.
CCL17 activates CCR4.
CCL22 activates CCR4.
CCL5 activates CCR4, CCR5, CCR3 and CCR1.
PPBP activates CXCR2.
PF4/PF4V1 activates CXCR3.
CXCL9 activates CXCR3.
CXCL10 activates CXCR3.
CXCL11 activates CXCR3.
IL9 activates the complex of IL9R + IL2RG.
IL15 activates the complex of IL15RA + IL2RG + IL2RB.
IL21 activates the complex of IL21R + IL2RG.
IL27/EBI3 activates the complex of IL27RA + IL6ST.
IL1A activates the complex of IL1RAP + IL1R1 and IL1R2.
IL1B activates the complex of IL1RAP + IL1R1 and IL1R2.
IL1RN activates IL1R2.
IL1RN inhibits the complex of IL1RAP + IL1R1.
IL36RN activates the complex of IL1RAP + IL36R.
TNFSF15 activates TNFRSF25.
TNFSF10 activates TNFRSF10B/TNFRSF10A, TNFRSF10C and TNFRSF10D/744128 [TNFRSF10D].
GDF2 is linked to the complex of ACVRL1 + ACVR2A and the complex of ACVRL1 + BMPR2/129143431 [BMPR2] (relation type not given).
BMP10 is linked to the complex of ACVRL1 + ACVR2A and the complex of ACVRL1 + BMPR2/129143431 [BMPR2] (relation type not given).
INHA is linked to ACVR2A and ACVR2B (relation type not given).
BMP3 is linked to ACVR2B (relation type not given).
GDF7 activates the complex of BMPR1A/745829 [BMPR1A] + ACVR2A, the complex of BMPR1A/745829 [BMPR1A] + ACVR2B, the complex of BMPR1A/745829 [BMPR1A] + BMPR2/129143431 [BMPR2], the complex of ACVR2A + BMPR1B, the complex of BMPR1B + ACVR2B and the complex of BMPR2/129143431 [BMPR2] + BMPR1B.
BMP15 activates the complex of BMPR2/129143431 [BMPR2] + BMPR1B.
CCL3/745935 [CCL3]/749948 [CCL3] activates CCR1.
CCL8 activates CCR5, ACKR4, CCR2 and CCR1.
CCL14 activates CCR1.
CXCL13 activates CXCR3 and CXCR5.
CXCL12 activates CXCR4 and ACKR3.
CXCL16 activates CXCR6.
TSLP activates the complex of CRLF2 + IL7R.
IL3 activates the complex of IL3RA + CSF2RB.
CLCF1 activates the complex of CNTFR + LIFR + IL6ST.
CNTF activates the complex of CNTFR + LIFR + IL6ST.
CTF1/CTF2 activates the complex of LIFR + IL6ST.
LIF activates the complex of LIFR + IL6ST.
IL36G activates the complex of IL1RAP + IL36R.
IL38 activates the complex of IL1RAP + IL36R.
IL18 activates the complex of IL18RAP + IL18R1.
EDA activates EDAR.
EDA activates EDA2R.
NGF activates NGFR.
GDF10 is linked to the complex of ACVR1B + ACVR2A (relation type not given).
GDF11 is linked to the complex of TGFBR1 + ACVR2A, the complex of TGFBR1 + ACVR2B, the complex of ACVR1B + ACVR2A and the complex of ACVR1B + ACVR2B (relation type not given).
CCL16 activates CCR1.
CCL15/CCL23 activates CCR1.
CCL15/CCL23 activates CCR3.
CCL13 activates CCR1, CCR3, ACKR4 and CCR2.
IL5 activates the complex of IL5RA + CSF2RB.
CSF2 activates the complex of CSF2RB + CSF2RA.
IL4 activates IL4R, the complex of IL13RA1 + IL4R and the complex of IL4R + IL13RA2.
OSM activates the complex of LIFR + IL6ST.
OSM activates the complex of OSMR + IL6ST.
IL17A activates the complex of IL17RA + IL17RC.
IL33 activates the complex of IL1RL1/112208201 [IL1RL1] + IL1RAP.
TNFSF11 activates TNFRSF11B and TNFRSF11A.
TNFSF12 activates TNFRSF12A.
TNFSF8 activates TNFRSF8.
INHBA is linked to the complex of ACVR1B + ACVR2A and the complex of ACVR1B + ACVR2B (relation type not given).
INHBB is linked to the complex of ACVR1B + ACVR2A, the complex of ACVR1B + ACVR2B, the complex of ACVR1C + ACVR2A and the complex of ACVR1C + ACVR2B (relation type not given).
GDF1 is linked to the complex of ACVR1B + ACVR2A, the complex of ACVR1B + ACVR2B, the complex of ACVR1C + ACVR2A and the complex of ACVR1C + ACVR2B (relation type not given).
GDF3 is linked to the complex of ACVR1B + ACVR2A, the complex of ACVR1B + ACVR2B, the complex of ACVR1C + ACVR2A and the complex of ACVR1C + ACVR2B (relation type not given).
NODAL is linked to the complex of ACVR1B + ACVR2A, the complex of ACVR1B + ACVR2B, the complex of ACVR1C + ACVR2A and the complex of ACVR1C + ACVR2B (relation type not given).
MSTN activates the complex of TGFBR1 + ACVR2B and the complex of ACVR1B + ACVR2B.
BMP5 activates the complex of ACVR2A + ACVR1, the complex of ACVR1 + ACVR2B, the complex of BMPR2/129143431 [BMPR2] + ACVR1, the complex of BMPR1A/745829 [BMPR1A] + ACVR2A, the complex of BMPR1A/745829 [BMPR1A] + ACVR2B, the complex of BMPR1A/745829 [BMPR1A] + BMPR2/129143431 [BMPR2], the complex of BMPR1B + ACVR2A, the complex of BMPR1B + ACVR2B and the complex of BMPR2/129143431 [BMPR2] + BMPR1B.
BMP6 activates the complex of ACVR2A + ACVR1, the complex of ACVR1 + ACVR2B, the complex of BMPR2/129143431 [BMPR2] + ACVR1, the complex of BMPR1A/745829 [BMPR1A] + ACVR2A, the complex of BMPR1A/745829 [BMPR1A] + ACVR2B, the complex of BMPR1A/745829 [BMPR1A] + BMPR2/129143431 [BMPR2], the complex of BMPR1B + ACVR2A, the complex of BMPR1B + ACVR2B and the complex of BMPR2/129143431 [BMPR2] + BMPR1B.
BMP7 activates the complex of ACVR2A + ACVR1, the complex of ACVR1 + ACVR2B, the complex of BMPR2/129143431 [BMPR2] + ACVR1, the complex of BMPR1A/745829 [BMPR1A] + ACVR2A, the complex of BMPR1A/745829 [BMPR1A] + ACVR2B, the complex of BMPR1A/745829 [BMPR1A] + BMPR2/129143431 [BMPR2], the complex of BMPR1B + ACVR2A, the complex of BMPR1B + ACVR2B and the complex of BMPR2/129143431 [BMPR2] + BMPR1B.
BMP8A/BMP8B activates the complex of ACVR2A + ACVR1, the complex of ACVR1 + ACVR2B, the complex of BMPR2/129143431 [BMPR2] + ACVR1, the complex of BMPR1A/745829 [BMPR1A] + ACVR2A, the complex of BMPR1A/745829 [BMPR1A] + ACVR2B, the complex of BMPR1A/745829 [BMPR1A] + BMPR2/129143431 [BMPR2], the complex of BMPR1B + ACVR2A, the complex of BMPR1B + ACVR2B and the complex of BMPR2/129143431 [BMPR2] + BMPR1B.
CCL7 activates CCR1, CCR3 and CCR2.
CCL2 activates CCR2.
CCL11 activates CCR3.
CCL24 activates CCR3.
CCL26 activates CCR3.
112204135 [XCL]/469572 [XCL] activates XCR1.
IL13 activates the complex of IL13RA1 + IL4R, the complex of IL4R + IL13RA2, IL13RA1 and IL13RA2.
IL10 activates the complex of IL10RB + IL10RA.
IL19 activates the complex of IL20RA + IL20RB.
IL17F activates the complex of IL17RA + IL17RC.
IL17B activates IL17RB.
IL17C activates IL17RE.
CD40LG activates CD40.
TNFSF9 activates TNFRSF9.
TNFSF4 activates TNFRSF4.
TNFSF18 activates TNFRSF18.
GDF9 is linked to the complex of ACVR1B + BMPR2/129143431 [BMPR2] (relation type not given).
CCL27 activates CCR2, CCR3 and CCR10.
CCL20 activates CCR6.
CX3CL1 activates CX3CR1.
EPO activates EPOR.
GH2 group (GH2, CSH2, CSHL1, GH1, CSH1) activates GHR.
PRL activates PRLR.
THPO activates MPL.
IL20 activates the complex of IL20RA + IL20RB and the complex of IL22RA1 + IL20RB.
IL22 activates the complex of IL10RB + IL22RA1.
IL26 activates the complex of IL20RA + IL10RB.
IL25 activates the complex of IL17RB + IL17RA.
IL16 activates CD4.
TNFSF13 activates TNFRSF17 and TNFRSF13B.
TNFSF13B activates TNFRSF17, TNFRSF13B and TNFRSF13C.
AMH is linked to the complex of ACVR1 + AMHR2 and the complex of BMPR1A/745829 [BMPR1A] + AMHR2 (relation type not given).
CSF3 activates CSF3R.
LEP activates LEPR.
IFNL3/112206397 [IFNL2_3] activates the complex of IL10RB + IFNLR1.
IFNL1 activates the complex of IL10RB + IFNLR1.
IL34 activates CSF1R.
CSF1 activates CSF1R.

[Genes]
GH2 (100505396): growth hormone variant precursor [K05438]
TNFSF12 (100551503): tumor necrosis factor ligand superfamily member 12 [K05474]
TNFSF13 (100551504): tumor necrosis factor ligand superfamily member 13 [K05475]
AMH (100608039): muellerian-inhibiting factor isoform X2 [K04665]
IFNL1 (100609679): interferon lambda-1 [K05447]
CNTF (100610090): ciliary neurotrophic factor [K05420]
CCL27 (100610389): C-C motif chemokine 27 [K16598]
CCR6 (100612069): C-C chemokine receptor type 6 [K04181]
GDF1 (100612281): embryonic growth/differentiation factor 1 [K05495]
CCL15 (100612667): C-C motif chemokine 15 isoform X1 [K05511]
IL32 (100614360): interleukin-32 isoform X1 [K22632]
CD40 (100615583): tumor necrosis factor receptor superfamily member 5 isoform X1 [K03160]
IL11RA (100616505): interleukin-11 receptor subunit alpha precursor [K05056]
EDA (101058344): ectodysplasin-A isoform X1 [K05480]
IL2RG (101059843): cytokine receptor common subunit gamma isoform X1 [K05070]
TNFRSF13C (104003794): tumor necrosis factor receptor superfamily member 13C [K05151]
CLCF1 (107967131): cardiotrophin-like cytokine factor 1 isoform X1 [K05421]
BMP4 (107968170): bone morphogenetic protein 4 isoform X1 [K04662]
TNFRSF12A (107968771): tumor necrosis factor receptor superfamily member 12A [K05149]
TNFSF9 (107969654): tumor necrosis factor ligand superfamily member 9 [K05472]
IL13RA2 (107971205): interleukin-13 receptor subunit alpha-2 [K05077]
IL1RL1 (107972874): interleukin 1 receptor-like 1 [K05171]
GDF9 (107974862): growth/differentiation factor 9 isoform X2 [K22673]
112204135: C motif chemokine [K05507]
BMP8A (112204155): bone morphogenetic protein 8A [K16622]
IL9R (112204413): interleukin-9 receptor [K05073]
IL27 (112205841): interleukin-27 subunit alpha-like [K22629]
112206397: interferon lambda-3-like [K22669]
112208201: interleukin 1 receptor-like 1 [K05171]
129143431: LOW QUALITY PROTEIN: bone morphogenetic protein receptor type-2-like [K04671; EC 2.7.11.30]
IFNG (449517): interferon gamma precursor [K04687]
IL13 (449564): interleukin-13 precursor [K05435]
IL4 (449565): interleukin-4 isoform 1 precursor [K05430]
CSH2 (449574): placental lactogen PL-D precursor [K05438]
CSHL1 (449575): placental lactogen PL-B precursor [K05438]
LEP (449638): leptin precursor [K05424]
IL16 (449644): pro-interleukin-16 [K22628]
CD4 (450124): T-cell surface glycoprotein CD4 precursor [K06454]
CCR5 (450128): C-C chemokine receptor type 5 [K04180]
CXCR4 (450130): C-X-C chemokine receptor type 4 [K04189]
CXCR6 (450138): C-X-C chemokine receptor type 6 [K04191]
IL1B (450200): interleukin-1 beta [K04519]
GDF2 (450441): growth/differentiation factor 2 [K05503]
BMPR1A (450572): bone morphogenetic protein receptor type-1A [K04673; EC 2.7.11.30]
IL2RA (450884): interleukin-2 receptor subunit alpha precursor [K05068]
IL10RA (451580): interleukin-10 receptor subunit alpha isoform X2 [K05134]
CXCR5 (451595): C-X-C chemokine receptor type 5 isoform X1 [K04190]
LTBR (451778): tumor necrosis factor receptor superfamily member 3 precursor [K03159]
CD27 (451780): CD27 antigen isoform X3 [K05144]
GDF3 (451817): growth/differentiation factor 3 [K22672]
ACVRL1 (451910): serine/threonine-protein kinase receptor R3 isoform X3 [K13594; EC 2.7.11.30]
ACVR1B (451911): activin receptor type-1B isoform X1 [K13567; EC 2.7.11.30]
GDF11 (451970): growth/differentiation factor 11 [K22679]
INHBE (452013): inhibin beta E chain [K22689]
TNFRSF19 (452480): tumor necrosis factor receptor superfamily member 19 isoform X2 [K05155]
TGFB3 (453054): transforming growth factor beta-3 isoform X1 [K13377]
IL4R (454005): interleukin-4 receptor subunit alpha isoform X1 [K05071]
IL21R (454006): interleukin-21 receptor isoform X1 [K05075]
CX3CL1 (454115): fractalkine isoform X2 [K05508]
IL34 (454217): interleukin-34 isoform X1 [K22633]
CXCL16 (454451): C-X-C motif chemokine 16 isoform X2 [K10035]
CCL7 (454579): C-C motif chemokine 7 [K05509]
CCL3 (454592): C-C motif chemokine 3 precursor [K05408]
CCL4 (454593): C-C motif chemokine 4 [K12964]
CSF3 (454641): granulocyte colony-stimulating factor isoform X1 [K05423]
CCR7 (454654): C-C chemokine receptor type 7 isoform X2 [K04182]
GH1 (454774): somatotropin precursor [K05438]
455004: C-C motif chemokine 4 isoform X2 [K12964]
CCL16 (455038): C-C motif chemokine 16 isoform X3 [K21093]
NGFR (455206): tumor necrosis factor receptor superfamily member 16 [K02583]
EPOR (455728): erythropoietin receptor isoform X1 [K05079]
IL12RB1 (455851): interleukin-12 receptor subunit beta-1 isoform X1 [K05063]
TGFB1 (456060): transforming growth factor beta-1 isoform X2 [K13375]
IL27RA (456370): interleukin-27 receptor subunit alpha [K19598]
IFNLR1 (456628): interferon lambda receptor 1 isoform X1 [K05140]
CSF3R (456756): granulocyte colony-stimulating factor receptor isoform X3 [K05061]
LEPR (456919): leptin receptor isoform X1 [K05062]
CSF1 (457127): macrophage colony-stimulating factor 1 isoform X5 [K05453]
TNFRSF4 (457185): tumor necrosis factor receptor superfamily member 4 isoform X1 [K05142]
TNFRSF14 (457221): tumor necrosis factor receptor superfamily member 14 [K05152]
TGFB2 (457742): transforming growth factor beta-2 isoform X1 [K13376]
TNFRSF8 (457960): tumor necrosis factor receptor superfamily member 8 isoform X1 [K05145]
TNFRSF1B (457968): tumor necrosis factor receptor superfamily member 1B isoform X1 [K05141]
BMP2 (458090): bone morphogenetic protein 2 [K21283]
GDF5 (458202): growth/differentiation factor 5 [K04664]
BMP7 (458357): bone morphogenetic protein 7 [K16621]
IFNAR1 (458516): interferon alpha/beta receptor 1 [K05130]
IL17RA (458629): interleukin-17 receptor A isoform X1 [K05164]
CSF2RB (458802): cytokine receptor common subunit beta isoform X7 [K04738]
IL1R1 (459460): interleukin-1 receptor type 1 isoform X1 [K04386]
IL18R1 (459463): interleukin-18 receptor 1 isoform X1 [K05173]
IL1RN (459501): interleukin-1 receptor antagonist protein isoform X1 [K05481]
ACVR2A (459646): activin receptor type-2A isoform X3 [K04670; EC 2.7.11.30]
BMPR2 (459885): LOW QUALITY PROTEIN: bone morphogenetic protein receptor type-2 [K04671; EC 2.7.11.30]
CCL20 (459991): C-C motif chemokine 20 isoform X2 [K14625]
ACKR3 (460122): atypical chemokine receptor 3 isoform X1 [K04304]
IL17RE (460158): interleukin-17 receptor E isoform X1 [K05168]
IL17RC (460159): interleukin-17 receptor C isoform X2 [K05166]
TGFBR2 (460243): TGF-beta receptor type-2 isoform X2 [K04388; EC 2.7.11.30]
ACVR2B (460271): activin receptor type-2B isoform X1 [K13596; EC 2.7.11.30]
CX3CR1 (460281): CX3C chemokine receptor 1 [K04192]
XCR1 (460321): chemokine XC receptor 1 [K04193]
CCR1 (460323): C-C chemokine receptor type 1 [K04176]
IL17RB (460451): interleukin-17 receptor B isoform X1 [K05165]
IL12A (460816): interleukin-12 subunit alpha isoform X1 [K05406]
TNFSF10 (460852): tumor necrosis factor ligand superfamily member 10 [K04721]
IL1RAP (460935): interleukin-1 receptor accessory protein isoform X1 [K04723]
RELL1 (461160): RELT-like protein 1 [K26541]
CXCL10 (461242): C-X-C motif chemokine 10 [K12671]
CXCL3 (461255): C-X-C motif chemokine 3 [K05505]
IL2 (461472): interleukin-2 [K05429]
BMPR1B (461683): bone morphogenetic protein receptor type-1B isoform X1 [K13578; EC 2.7.11.30]
IL6ST (461866): interleukin-6 receptor subunit beta isoform X1 [K05060]
OSMR (461908): oncostatin-M-specific receptor subunit beta isoform X2 [K05057]
IL7R (461922): interleukin-7 receptor subunit alpha [K05072]
PRLR (461925): prolactin receptor [K05081]
RELL2 (462146): RELT-like protein 2 isoform X4 [K26541]
CSF1R (462187): macrophage colony-stimulating factor 1 receptor isoform X1 [K05090; EC 2.7.10.1]
PRL (462468): prolactin isoform X1 [K05439]
TNFRSF21 (462749): tumor necrosis factor receptor superfamily member 21 [K05157]
BMP5 (462787): bone morphogenetic protein 5 isoform X2 [K04663]
IL20RA (463026): interleukin-20 receptor subunit alpha isoform X2 [K05136]
IL6 (463288): interleukin-6 isoform X1 [K05405]
INHBA (463371): inhibin beta A chain [K04667]
EPO (463609): erythropoietin [K05437]
IL7 (464245): interleukin-7 isoform X2 [K05431]
TNFRSF11B (464351): tumor necrosis factor receptor superfamily member 11B [K05148]
TNFSF8 (464686): tumor necrosis factor ligand superfamily member 8 [K05471]
CXCR3 (465704): C-X-C chemokine receptor type 3 [K04188]
NODAL (466100): nodal homolog isoform X2 [K04666]
RELT (466703): tumor necrosis factor receptor superfamily member 19L isoform X5 [K05156]
TNFRSF1A (466934): tumor necrosis factor receptor superfamily member 1A [K03158]
AMHR2 (467005): anti-Muellerian hormone type-2 receptor [K04672; EC 2.7.11.30]
IL23A (467036): interleukin-23 subunit alpha [K05426]
INHBC (467043): inhibin beta C chain [K22688]
IL17D (467221): interleukin-17D isoform X1 [K05492]
TNFSF13B (467323): tumor necrosis factor ligand superfamily member 13B [K05476]
TNFSF11 (467353): tumor necrosis factor ligand superfamily member 11 [K05473]
IL25 (467404): interleukin-25 [K05493]
TNFRSF17 (467905): tumor necrosis factor receptor superfamily member 17 [K05153]
CTF1 (467955): cardiotrophin-1 isoform X2 [K05422]
CTF2 (467956): cardiotrophin-2 precursor [K24382]
CCL17 (467985): C-C motif chemokine 17 [K21083]
IL17C (468067): interleukin-17C [K05491]
CCL11 (468208): eotaxin [K16597]
CCL8 (468209): C-C motif chemokine 8 [K16596]
CCL18 (468224): C-C motif chemokine 18 [K21094]
TNFRSF11A (468560): tumor necrosis factor receptor superfamily member 11A isoform X4 [K05147]
TNFSF14 (468687): tumor necrosis factor ligand superfamily member 14 [K05477]
GDF15 (468770): growth/differentiation factor 15 [K05504]
IL22RA1 (469224): interleukin-22 receptor subunit alpha-1 [K05138]
IL12RB2 (469348): interleukin-12 receptor subunit beta-2 isoform X1 [K05064]
NGF (469423): beta-nerve growth factor precursor [K02582]
IL6R (469506): interleukin-6 receptor subunit alpha isoform X2 [K05055]
469572: C motif chemokine [K05507]
FASLG (469584): tumor necrosis factor ligand superfamily member 6 [K04389]
TNFSF4 (469586): tumor necrosis factor ligand superfamily member 4 isoform X3 [K05469]
IL10 (469657): interleukin-10 precursor [K05443]
IFNGR2 (470077): interferon gamma receptor 2 isoform X1 [K05133]
IL2RB (470203): interleukin-2 receptor subunit beta precursor [K05069]
GDF7 (470322): growth/differentiation factor 7 [K20013]
BMP10 (470391): bone morphogenetic protein 10 [K22670]
IL1R2 (470455): interleukin-1 receptor type 2 isoform X5 [K04387]
IL36R (470456): interleukin-1 receptor-like 2 isoform X1 [K05172]
IL1A (470485): interleukin-1 alpha [K04383]
IL38 (470487): interleukin-1 family member 10 [K05488]
INHBB (470524): inhibin beta B chain [K22687]
ACVR1C (470564): activin receptor type-1C isoform X2 [K13568; EC 2.7.11.30]
ACVR1 (470565): activin receptor type-1 [K04675; EC 2.7.11.30]
MSTN (470605): growth/differentiation factor 8 precursor [K05497]
CXCR2 (470644): C-X-C chemokine receptor type 2 [K05050]
CXCR1 (470645): C-X-C chemokine receptor type 1 [K04175]
CCR4 (470781): C-C chemokine receptor type 4 [K04179]
CCR8 (470795): C-C chemokine receptor type 8 isoform X2 [K04183]
CCR9 (470808): C-C chemokine receptor type 9 isoform X2 [K04184]
CCR3 (470810): C-C chemokine receptor type 3 [K04178]
ACKR4 (470928): atypical chemokine receptor 4 [K04186]
BMP3 (471189): bone morphogenetic protein 3 [K05496]
CXCL9 (471200): C-X-C motif chemokine 9 [K05416]
CXCL8 (471205): interleukin-8 [K10030]
IL21 (471295): interleukin-21 [K05434]
IL31RA (471545): interleukin-31 receptor subunit alpha isoform X1 [K22630]
GHR (471560): growth hormone receptor isoform X1 [K05080]
IL3 (471626): interleukin-3 precursor [K04736]
CSF2 (471627): granulocyte-macrophage colony-stimulating factor [K05427]
CXCL14 (471640): C-X-C motif chemokine 14 [K10033]
IL12B (471723): interleukin-12 subunit beta [K05425]
BMP6 (471851): bone morphogenetic protein 6 [K16620]
IL17A (472029): interleukin-17A [K05489]
IL17F (472030): interleukin-17F [K05494]
CCL26 (472417): C-C motif chemokine 26 [K21096]
CCL24 (472418): C-C motif chemokine 24 [K21097]
TNFRSF10C (472713): tumor necrosis factor receptor superfamily member 10C [K22701]
TNFRSF10D (472715): tumor necrosis factor receptor superfamily member 10D [K22702]
GDF6 (472823): growth/differentiation factor 6 [K20012]
TGFBR1 (472992): TGF-beta receptor type-1 isoform X2 [K04674; EC 2.7.11.30]
IFNK (473120): interferon kappa [K05441]
IFNB1 (473183): interferon beta [K05415]
IFNW1 (473184): interferon omega-1 [K05440]
IFNA21 (473185): interferon alpha-21 [K05414]
473191: interferon alpha-17 [K05414]
IFNA14 (473193): interferon alpha-14 [K05414]
IFNA5 (473195): interferon alpha-5 [K05414]
IFNA6 (473196): interferon alpha-6 [K05414]
473197: interferon alpha-1/13 [K05414]
IFNA2 (473198): interferon alpha-2 [K05414]
IFNA8 (473199): interferon alpha-8 [K05414]
IFNE (473203): interferon epsilon [K05442]
CNTFR (473218): ciliary neurotrophic factor receptor subunit alpha isoform X1 [K05059]
CCL19 (473220): C-C motif chemokine 19 [K05512]
TNFSF15 (473468): tumor necrosis factor ligand superfamily member 15 [K05478]
EDA2R (473648): tumor necrosis factor receptor superfamily member 27 isoform X1 [K05163]
CD40LG (473802): CD40 ligand [K03161]
BMP15 (473873): bone morphogenetic protein 15 [K05498]
IFNAR2 (473965): interferon alpha/beta receptor 2 isoform X4 [K05131]
IL10RB (473966): interleukin-10 receptor subunit beta isoform X1 [K05135]
LTA (494185): lymphotoxin-alpha precursor [K05468]
TNF (494186): tumor necrosis factor [K03156]
IL13RA1 (735671): interleukin-13 receptor subunit alpha-1 isoform X1 [K05076]
GDF10 (735795): growth/differentiation factor 10 [K22674]
EDAR (735810): tumor necrosis factor receptor superfamily member EDAR isoform X2 [K05162]
IFNL3 (735838): interferon lambda-3 [K22669]
IL11 (736204): interleukin-11 [K05417]
LIF (736309): leukemia inhibitory factor [K05419]
OSM (736338): oncostatin-M [K05418]
CCL22 (736543): C-C motif chemokine 22 [K21095]
THPO (736549): thrombopoietin isoform X1 [K06854]
EBI3 (737135): interleukin-27 subunit beta isoform X3 [K24476]
TSLP (737202): thymic stromal lymphopoietin isoform X1 [K05436]
IL33 (737537): interleukin-33 [K12967]
IL5RA (737582): interleukin-5 receptor subunit alpha isoform X2 [K05067]
IL15 (737808): interleukin-15 isoform X3 [K05433]
TNFSF18 (738190): LOW QUALITY PROTEIN: tumor necrosis factor ligand superfamily member 18 [K05479]
IL15RA (738192): interleukin-15 receptor subunit alpha isoform X7 [K05074]
CXCL13 (738275): C-X-C motif chemokine 13 [K10032]
FAS (738331): tumor necrosis factor receptor superfamily member 6 isoform X1 [K04390]
LIFR (738797): leukemia inhibitory factor receptor isoform X2 [K05058]
IL36G (738914): interleukin-36 gamma isoform X1 [K05484, K05487]
IL18 (739011): interleukin-18 isoform X1 [K05482]
CXCL11 (739195): C-X-C motif chemokine 11 isoform X1 [K12672]
CSH1 (739315): chorionic somatomammotropin hormone 1 precursor [K05438]
CCR2 (740071): C-C chemokine receptor type 2 [K04177]
CXCL5 (740377): C-X-C motif chemokine 5 [K05506]
PPBP (740420): platelet basic protein [K10029]
PF4 (740477): platelet factor 4 [K05407]
CXCL1 (740567): growth-regulated alpha protein [K05505]
PF4V1 (740621): platelet factor 4 variant [K05407]
CXCL6 (740729): C-X-C motif chemokine 6 [K05506]
IL36RN (741172): interleukin-36 receptor antagonist protein [K05483]
IL26 (741377): interleukin-26 [K05446]
IL22 (741423): interleukin-22 [K05445]
CXCL17 (741429): C-X-C motif chemokine 17 [K22627]
TNFRSF18 (741567): tumor necrosis factor receptor superfamily member 18 isoform X3 [K05154]
CXCL12 (741624): stromal cell-derived factor 1 isoform X1 [K10031]
741660: interferon alpha-4 [K05414]
741747: interferon alpha-7 [K05414]
741797: interferon alpha-4 [K05414]
IL17B (741839): interleukin-17B isoform X1 [K05490]
CCR10 (741917): C-C chemokine receptor type 10 [K04185]
741978: interferon alpha-16 [K05414]
IL20RB (742595): interleukin-20 receptor subunit beta isoform X1 [K05137]
742651: interferon alpha-1/13 [K05414]
TNFRSF10B (742898): tumor necrosis factor receptor superfamily member 10B isoform X4 [K04722]
CCL25 (743059): C-C motif chemokine 25 isoform X1 [K13072]
TNFRSF10A (743159): tumor necrosis factor receptor superfamily member 10A isoform X1 [K04722]
INHA (743866): inhibin alpha chain [K05500]
IL5 (743963): interleukin-5 [K05428]
IL23R (744045): interleukin-23 receptor [K05065]
744128: tumor necrosis factor receptor superfamily member 10D isoform X4 [K22702]
IL19 (744162): interleukin-19 isoform X2 [K05444]
IL20 (744201): interleukin-20 [K22667]
IL18RAP (744277): interleukin-18 receptor accessory protein isoform X1 [K05174]
TNFRSF13B (744388): tumor necrosis factor receptor superfamily member 13B isoform X1 [K05150]
LTB (744486): lymphotoxin-beta [K03157]
744748: interferon alpha-17 [K05414]
IL9 (745517): interleukin-9 [K05432]
745829: bone morphogenetic protein receptor type-1A-like [K04673; EC 2.7.11.30]
745935: C-C motif chemokine 3-like [K05408]
TNFRSF9 (746029): tumor necrosis factor receptor superfamily member 9 [K05146]
BMP8B (746141): bone morphogenetic protein 8B [K16622]
CCL21 (746205): C-C motif chemokine 21 isoform X2 [K16062]
CSF2RA (746936): granulocyte-macrophage colony-stimulating factor receptor subunit alpha [K05066]
CCL5 (747004): C-C motif chemokine 5 isoform X1 [K12499]
IFNGR1 (747276): interferon gamma receptor 1 isoform X1 [K05132]
MPL (747522): thrombopoietin receptor [K05082]
CCL23 (747574): C-C motif chemokine 23 isoform X1 [K05511]
CCL14 (747591): C-C motif chemokine 14 [K21092]
CCL1 (748131): C-C motif chemokine 1 [K05514]
CCL13 (748142): C-C motif chemokine 13 [K16595]
CCL2 (748205): C-C motif chemokine 2 [K14624]
TNFRSF25 (749145): tumor necrosis factor receptor superfamily member 25 isoform X3 [K05160]
CRLF2 (749758): cytokine receptor-like factor 2 isoform X1 [K05078]
749948: C-C motif chemokine 3-like [K05408]

The pathway described above: Cytokine-cytokine receptor interaction - Pan troglodytes (chimpanzee)
KEGG pathway ptr04060
Class: Environmental Information Processing > Signaling molecules and interaction

Cytokines are soluble extracellular proteins or glycoproteins that are crucial intercellular regulators and mobilizers of cells engaged in innate as well as adaptive inflammatory host defenses, cell growth, differentiation, cell death, angiogenesis, and development and repair processes aimed at the restoration of homeostasis. Cytokines are released by various cells in the body, usually in response to an activating stimulus, and they induce responses through binding to specific receptors on the cell surface of target cells. Cytokines can be grouped by structure into different families and their receptors can likewise be grouped.

[References]
Turner MD et al. Cytokines and chemokines: At the crossroads of cell signalling and inflammatory disease. Biochim Biophys Acta 1843:2563-2582 (2014) doi:10.1016/j.bbamcr.2014.05.014
Brocker C et al. Evolutionary divergence and functions of the human interleukin (IL) gene family. Hum Genomics 5:30-55 (2010) doi:10.1186/1479-7364-5-1-30
Akdis M et al. Interleukins (from IL-1 to IL-38), interferons, transforming growth factor beta, and TNF-alpha: Receptors, functions, and roles in diseases. J Allergy Clin Immunol 138:984-1010 (2016) doi:10.1016/j.jaci.2016.06.033
Boulanger MJ and Garcia KC. Shared cytokine signaling receptors: structural insights from the gp130 system. Adv Protein Chem 68:107-46 (2004) doi:10.1016/S0065-3233(04)68004-1
Allan SM et al. Interleukin-1 and neuronal injury. Nat Rev Immunol 5:629-40 (2005) doi:10.1038/nri1664
Lopetuso LR et al. Opposing Functions of Classic and Novel IL-1 Family Members in Gut Health and Disease. Front Immunol 4:181 (2013) doi:10.3389/fimmu.2013.00181
Iwakura Y et al. Functional specialization of interleukin-17 family members. Immunity 34:149-62 (2011) doi:10.1016/j.immuni.2011.02.012
Fischer P and Hilfiker-Kleiner D. Survival pathways in hypertrophy and heart failure: the gp130-STAT3 axis. Basic Res Cardiol 102:279-97 (2007) doi:10.1007/s00395-007-0658-z
Richards CD. The enigmatic cytokine oncostatin m and roles in disease. ISRN Inflamm 2013:512103 (2013) doi:10.1155/2013/512103
Zhang Q et al. Structures and biological functions of IL-31 and IL-31 receptors. Cytokine Growth Factor Rev 19:347-56 (2008) doi:10.1016/j.cytogfr.2008.08.003
Meenhuis A et al. The deubiquitinating enzyme DUB2A enhances CSF3 signalling by attenuating lysosomal routing of the CSF3 receptor. Biochem J 434:343-51 (2011) doi:10.1042/BJ20101628
de Weerd NA and Nguyen T. The interferons and their receptors--distribution and regulation. Immunol Cell Biol 90:483-91 (2012) doi:10.1038/icb.2012.9
Aggarwal BB. Signalling pathways of the TNF superfamily: a double-edged sword. Nat Rev Immunol 3:745-56 (2003) doi:10.1038/nri1184
Ashkenazi A. Targeting death and decoy receptors of the tumour-necrosis factor superfamily. Nat Rev Cancer 2:420-30 (2002) doi:10.1038/nrc821
Seeger P et al. The TGF-beta superfamily in dendritic cell biology. Cytokine Growth Factor Rev 26:647-57 (2015) doi:10.1016/j.cytogfr.2015.06.002
Wakefield LM and Hill CS. Beyond TGFbeta: roles of other TGFbeta superfamily members in cancer. Nat Rev Cancer 13:328-41 (2013) doi:10.1038/nrc3500
Mueller TD and Nickel J. Promiscuity and specificity in BMP receptor activation. FEBS Lett 586:1846-59 (2012) doi:10.1016/j.febslet.2012.02.043
